Organism: Oryza brachyantha
Source: MapMan bin assignment (PLAZA 5.0)

Genes assigned to this bin (4):
LOC102700821, LOC102703103, LOC102711681, OB07G30860

MapMan bin: Redox homeostasis > enzymatic reactive oxygen scavenging > superoxide dismutase activities > copper/zinc superoxide dismutase (CSD)
Identifier: 10.2.1.3
Parent bin: Redox homeostasis > enzymatic reactive oxygen scavenging > superoxide dismutase activities
